Organism: Aurantiacibacter gangjinensis JCM 15420, genome GCF_001886695.1 (Alphaproteobacteria); 1 of 37 orthologous groups of one pathway present.

- MltE, Lytic murein transglycosylase or regulatory protein (may contain LysM/invasin domain), includes type III secretion system proteins IagB/IpgF/YsaH (COG0741): BMF35_RS05120 (WP_047007180.1, 199 aa), BMF35_RS07870 (WP_236781499.1, 640 aa), BMF35_RS10345 (WP_082115591.1, 583 aa)
Not found in this genome: FlgN (COG3418), LcrH (COG6021), LcrQ (COG6030), SctA (COG6009), SctB (COG6010), SctD (COG6011), SctE (COG5613), SctF (COG6012), SctG (COG3126), SctI (COG6013), SctJ (COG4669), SctK (COG6014), SctL (COG1317), SctN (COG1157), SctO (COG6015), SctP (COG6016), SctQ (COG1886), SctR (COG4790), SctS (COG4794), SctT (COG4791), SctU (COG4792), SctV (COG4789), SctW (COG6017), SycN (COG6023), TyeA (COG6024), YlqH (COG2257), YopE (COG6025), YopH (COG5599), YopM (COG4886), YopP (COG6026), YopR (COG6028), YopT (COG6029), YscB (COG6020), YscE (COG6019), YscG (COG6018), YscX (COG6022)

Pathway or system: Type III secretion system.
